Carnitine biosynthesis in Mesitornis unicolor

Class: Amine and polyamine biosynthesis. Proteins placed by automatic annotation (unreviewed entries).

Member: trimethyllysine dioxygenase (EC 1.14.11.8). Genes: N332_03716 (A0A091R3R4)
  N(6),N(6),N(6)-trimethyl-L-lysine + 2-oxoglutarate + O2 = (3S)-3-hydroxy-N(6),N(6),N(6)-trimethyl-L-lysine + succinate + CO2 [RHEA:14181]
Member: gamma-butyrobetaine dioxygenase (EC 1.14.11.1). Genes: N332_12899 (A0A091RPE8)
  4-(trimethylamino)butanoate + 2-oxoglutarate + O2 = carnitine + succinate + CO2 [RHEA:24028]
